Lipid IV(A) biosynthesis in Pseudoalteromonas byunsanensis

Class: Glycolipid biosynthesis. Proteins placed by automatic annotation (unreviewed entries).

Sub-pathway: lipid IV(A) from (3R)-3-hydroxytetradecanoyl-[acyl-carrier-protein] and UDP-N-acetyl-alpha-D-glucosamine
Step 1 of 6: acyl-[acyl-carrier-protein]--UDP-N-acetylglucosamine O-acyltransferase (EC 2.3.1.129). Genes: lpxA (BIW53_16255, A0A1S1N2A4)
  a (3R)-hydroxyacyl-[ACP] + UDP-N-acetyl-alpha-D-glucosamine = a UDP-3-O-[(3R)-3-hydroxyacyl]-N-acetyl-alpha-D-glucosamine + holo-[ACP] [RHEA:67812]
Step 2 of 6: UDP-3-O-acyl-N-acetylglucosamine deacetylase (EC 3.5.1.108). Genes: lpxC (BIW53_11370, A0A1S1N7G7)
  a UDP-3-O-[(3R)-3-hydroxyacyl]-N-acetyl-alpha-D-glucosamine + H2O = a UDP-3-O-[(3R)-3-hydroxyacyl]-alpha-D-glucosamine + acetate [RHEA:67816]
Step 4 of 6: UDP-2,3-diacylglucosamine diphosphatase (EC 3.6.1.54). Genes: lpxH (BIW53_12865, A0A1S1N4I7)
  UDP-2-N,3-O-bis[(3R)-3-hydroxytetradecanoyl]-alpha-D-glucosamine + H2O = 2-N,3-O-bis[(3R)-3-hydroxytetradecanoyl]-alpha-D-glucosaminyl 1-phosphate + UMP + 2 H(+) [RHEA:25213]
Step 6 of 6: tetraacyldisaccharide 4'-kinase (EC 2.7.1.130). Genes: lpxK (BIW53_05030, A0A1S1NEB5)
  a lipid A disaccharide + ATP = a lipid IVA + ADP + H(+) [RHEA:67840]
